A KEGG organism pathway
Organism: Streptomyces albidicamelliae (Prokaryotes > Bacteria > Actinomycetota > Streptomyces)
Projected from a reference pathway through KEGG orthologs, so not all of it need apply to this organism.
Only part of this genome's gene assignments is listed here.

[Reactions]
O-Phospho-L-serine => N-[(2S)-2-Amino-2-carboxyethyl]-L-glutamate. O-Phospho-L-serine + L-Glutamate <=> N-[(2S)-2-Amino-2-carboxyethyl]-L-glutamate + Orthophosphate (R11705, EC 2.5.1.140). Catalysed by N-(2-amino-2-carboxyethyl)-L-glutamate synthase: sbnA (N8I86_28710).

[Other genes on the map]
desA (N8I86_15295): lysine decarboxylase [K28682; EC 4.1.1.18]

Name of this pathway: Biosynthesis of various siderophores - Streptomyces albidicamelliae
KEGG pathway sabd00975
Class: Metabolism > Biosynthesis of other secondary metabolites
